MapMan bin: Vesicle trafficking > post-Golgi trafficking > vesicle tethering > RAB5-RAB7-dependent pathway > RAB5 canonical effector (EREX)
Species: Vanilla planifolia
Database: MapMan bin assignment (PLAZA 5.0)
Identifier: 22.3.4.5.3
Parent bin: Vesicle trafficking > post-Golgi trafficking > vesicle tethering > RAB5-RAB7-dependent pathway

Genes assigned to this bin (1):
- HPP92_023796
